Bacterial chemotaxis - Brenneria nigrifluens
KEGG pathway bng02030
Organism: Brenneria nigrifluens (Prokaryotes > Bacteria > Enterobacteria > Brenneria)
Derived from the reference map by orthology, which does not show that the pathway is active here.
Class: Cellular Processes > Cell motility

Chemotaxis is the process by which cells sense chemical gradients in their environment and then move towards more favorable conditions. In chemotaxis, events at the receptors control autophosphorylation of the CheA histidine kinase, and the phosphohistidine is the substrate for the response regulator CheY, which catalyzes the transfer of the phosphoryl group to a conserved aspartate. The resulting CheY-P can interact with the switch mechanism in the motor. This interaction causes a change in behavior, such as in direction or speed of rotation of flagella.

[Interactions and regulation (reference wiring, genes placed by orthology)]
* cheA activates cheY, EH206_13610 [cheB] and EH206_07430 [cheV] by phosphorylation.
* EH206_13610 [cheB] activates and inhibits EH206_03840 [mcp] group (EH206_03840 [mcp], EH206_08255 [mcp], EH206_17090 [mcp], EH206_13250 [mcp], EH206_13670 [mcp], EH206_14590 [mcp], EH206_15630 [mcp], EH206_20075 [mcp], EH206_07515 [mcp], EH206_03710 [mcp], EH206_21635 [mcp], EH206_13625 [tsr], EH206_11205 [tsr], EH206_04045 [tsr], EH206_00530 [tar], EH206_12895 [tar], EH206_13620 [tap]) and EH206_04310 [aer] by demethylation.
* EH206_04310 [aer] activates the complex of cheW + cheA.
* EH206_03840 [mcp] group activates the complex of cheW + cheA.
* cheY acts indirectly on the complex of fliN + fliM + fliG.
* The complex of fliN + fliM + fliG acts indirectly on the complex of motA + motB.
* cheR activates and inhibits EH206_03840 [mcp] group and EH206_04310 [aer] by methylation.
* cheZ inhibits cheY by dephosphorylation.
* fliN inhibits cheY by dephosphorylation.
* D-Ribose activates rbsB group (rbsB, EH206_07220 [rbsB], EH206_07500 [rbsB], EH206_16035 [rbsB]).
* Dipeptide activates EH206_00290 [dppA].
* EH206_00290 [dppA] activates EH206_13620 [tap].
* EH206_13620 [tap] activates the complex of cheW + cheA.
* Serine activates EH206_13625 [tsr]/EH206_11205 [tsr]/EH206_04045 [tsr].
* EH206_13625 [tsr]/EH206_11205 [tsr]/EH206_04045 [tsr] activates the complex of cheW + cheA.
* L-Aspartate activates EH206_00530 [tar]/EH206_12895 [tar].
* EH206_00530 [tar]/EH206_12895 [tar] activates the complex of cheW + cheA.

[Genes]
* EH206_03840: HAMP domain-containing protein [K03406]
* EH206_08255: HAMP domain-containing protein [K03406]
* EH206_17090: methyl-accepting chemotaxis protein [K03406]
* EH206_13250: methyl-accepting chemotaxis protein [K03406]
* EH206_13670: methyl-accepting chemotaxis protein [K03406]
* EH206_14590: methyl-accepting chemotaxis protein [K03406]
* EH206_15630: methyl-accepting chemotaxis protein [K03406]
* EH206_20075: hypothetical protein [K03406]
* EH206_07515: HAMP domain-containing protein [K03406]
* EH206_03710: methyl-accepting chemotaxis protein [K03406]
* EH206_21635: methyl-accepting chemotaxis protein [K03406]
* EH206_13625: HAMP domain-containing protein [K05874]
* EH206_11205: HAMP domain-containing protein [K05874]
* EH206_04045: HAMP domain-containing protein [K05874]
* EH206_00530: HAMP domain-containing protein [K05875]
* EH206_12895: HAMP domain-containing protein [K05875]
* EH206_13620: HAMP domain-containing protein [K05877]
* EH206_04310: PAS domain-containing methyl-accepting chemotaxis protein [K03776]
* rbsB (EH206_22410): ribose ABC transporter substrate-binding protein RbsB [K10439]
* EH206_07220: sugar ABC transporter substrate-binding protein [K10439]
* EH206_07500: ABC transporter substrate-binding protein [K10439]
* EH206_16035: hypothetical protein [K10439]
* EH206_00290: ABC transporter substrate-binding protein [K12368]
* cheA (EH206_13635): chemotaxis protein CheA [K03407; EC 2.7.13.3]
* cheW (EH206_13630): chemotaxis protein CheW [K03408]
* cheY (EH206_13605): chemotaxis protein CheY [K03413]
* cheZ (EH206_13600): protein phosphatase CheZ [K03414]
* EH206_13610: chemotaxis response regulator protein-glutamate methylesterase [K03412; EC 3.1.1.61, 3.5.1.44]
* EH206_07430: chemotaxis signal transduction protein CheV [K03415]
* cheR (EH206_13615): protein-glutamate O-methyltransferase CheR [K00575; EC 2.1.1.80]
* fliG (EH206_13455): flagellar motor switch protein FliG [K02410]
* fliM (EH206_13485): flagellar motor switch protein FliM [K02416]
* fliN (EH206_13490): flagellar motor switch protein FliN [K02417]
* motA (EH206_13645): flagellar motor stator protein MotA [K02556]
* motB (EH206_13640): motility protein MotB [K02557]

[Compounds on the reference map, across all species]
L-Aspartate; Dipeptide; D-Ribose; D-Galactose; Maltose; Serine

[Related pathways]
* Flagellar assembly
